Organism: Spirodela polyrhiza
Source: MapMan bin assignment (MapMan store resource 545)

TATA-box-binding component (2):
spipo2g0011200, spipo9g0005400

Component TAF15 (1):
spipo8g0024800

Component HAF/TAF1 (2):
spipo4g0044900, spipo1g0044000

Component TAF2 (1):
spipo15g0029300

Component TAF4 (1):
spipo21g0013800

Component TAF7 (2):
spipo7g0034800, spipo27g0005100

Component TAF8 (1):
spipo2g0084100

Component TAF11 (2):
spipo18g0016900, spipo20g0033600

Component SPT3/TAF13 (1):
spipo18g0031600

Component TAF14 (1):
spipo0g0111700

MapMan bin: RNA biosynthesis > RNA polymerase II-dependent transcription > transcription co-activation > TFIId complex
Identifier: 15.3.4.2
Parent bin: RNA biosynthesis > RNA polymerase II-dependent transcription > transcription co-activation
Child terms with annotated genes: RNA biosynthesis > RNA polymerase II-dependent transcription > transcription co-activation > TFIId complex > TATA-box-binding component (2); RNA biosynthesis > RNA polymerase II-dependent transcription > transcription co-activation > TFIId complex > component TAF15 (1); RNA biosynthesis > RNA polymerase II-dependent transcription > transcription co-activation > TFIId complex > component HAF/TAF1 (2); RNA biosynthesis > RNA polymerase II-dependent transcription > transcription co-activation > TFIId complex > component TAF2 (1); RNA biosynthesis > RNA polymerase II-dependent transcription > transcription co-activation > TFIId complex > component TAF4 (1); RNA biosynthesis > RNA polymerase II-dependent transcription > transcription co-activation > TFIId complex > component TAF7 (2); RNA biosynthesis > RNA polymerase II-dependent transcription > transcription co-activation > TFIId complex > component TAF8 (1); RNA biosynthesis > RNA polymerase II-dependent transcription > transcription co-activation > TFIId complex > component TAF11 (2); RNA biosynthesis > RNA polymerase II-dependent transcription > transcription co-activation > TFIId complex > component SPT3/TAF13 (1); RNA biosynthesis > RNA polymerase II-dependent transcription > transcription co-activation > TFIId complex > component TAF14 (1)
